A KEGG organism pathway
Organism: Thioalkalivibrio nitratireducens (Prokaryotes > Bacteria > other Gammaproteobacteria > Thioalkalivibrio)
The steps and any description are KEGG's general ones. This genome's genes are matched to them by orthology.

Reaction sequence 1:
Step 1: Malonyl-[acyl-carrier protein] => Malonyl-[acp] methyl ester. S-Adenosyl-L-methionine + Malonyl-[acyl-carrier protein] <=> S-Adenosyl-L-homocysteine + Malonyl-[acp] methyl ester (R09543, EC 2.1.1.197). Catalysed by malonyl-CoA O-methyltransferase: bioC_[H] (TVNIR_0192).
Step 2: Malonyl-[acp] methyl ester => 3-Ketoglutaryl-[acp] methyl ester. Malonyl-[acp] methyl ester + Malonyl-[acyl-carrier protein] <=> 3-Ketoglutaryl-[acp] methyl ester + CO2 + Acyl-carrier protein (R10115, EC 2.3.1.179). Catalysed by 3-oxoacyl-[acyl-carrier-protein] synthase II: fabF_[H] (TVNIR_1583).
Step 3: 3-Ketoglutaryl-[acp] methyl ester => 3-Hydroxyglutaryl-[acp] methyl ester. 3-Ketoglutaryl-[acp] methyl ester + NADPH + H+ <=> 3-Hydroxyglutaryl-[acp] methyl ester + NADP+ (R10116, EC 1.1.1.100). Catalysed by 3-oxoacyl-[acyl-carrier protein] reductase: fabG_[H] (TVNIR_1581), TVNIR_2307.
Step 4: 3-Hydroxyglutaryl-[acp] methyl ester => Enoylglutaryl-[acp] methyl ester. 3-Hydroxyglutaryl-[acp] methyl ester <=> Enoylglutaryl-[acp] methyl ester + H2O (R10117, EC 4.2.1.59). Catalysed by 3-hydroxyacyl-[acyl-carrier-protein] dehydratase: fabZ_[H] (TVNIR_1961).
Step 5: Enoylglutaryl-[acp] methyl ester => Glutaryl-[acp] methyl ester. Enoylglutaryl-[acp] methyl ester + NADPH + H+ <=> Glutaryl-[acp] methyl ester + NADP+ (R10118, EC 1.3.1.10). Catalysed by enoyl-[acyl-carrier protein] reductase I: fabI_[H] (TVNIR_2729).
Step 6: Glutaryl-[acp] methyl ester => 3-Ketopimeloyl-[acp] methyl ester. Glutaryl-[acp] methyl ester + Malonyl-[acyl-carrier protein] <=> 3-Ketopimeloyl-[acp] methyl ester + CO2 + Acyl-carrier protein (R10119, EC 2.3.1.179). Catalysed by 3-oxoacyl-[acyl-carrier-protein] synthase II: fabF_[H].
Step 7: 3-Ketopimeloyl-[acp] methyl ester => 3-Hydroxypimeloyl-[acp] methyl ester. 3-Ketopimeloyl-[acp] methyl ester + NADPH + H+ <=> 3-Hydroxypimeloyl-[acp] methyl ester + NADP+ (R10120, EC 1.1.1.100). Catalysed by 3-oxoacyl-[acyl-carrier protein] reductase: fabG_[H], TVNIR_2307.
Step 8: 3-Hydroxypimeloyl-[acp] methyl ester => Enoylpimeloyl-[acp] methyl ester. 3-Hydroxypimeloyl-[acp] methyl ester <=> Enoylpimeloyl-[acp] methyl ester + H2O (R10121, EC 4.2.1.59). Catalysed by 3-hydroxyacyl-[acyl-carrier-protein] dehydratase: fabZ_[H].
Step 9: Enoylpimeloyl-[acp] methyl ester => Pimeloyl-[acyl-carrier protein] methyl ester. Enoylpimeloyl-[acp] methyl ester + NADPH + H+ <=> Pimeloyl-[acyl-carrier protein] methyl ester + NADP+ (R10122, EC 1.3.1.10). Catalysed by enoyl-[acyl-carrier protein] reductase I: fabI_[H].
Step 10: Pimeloyl-[acyl-carrier protein] methyl ester => Pimeloyl-[acyl-carrier protein]. Pimeloyl-[acyl-carrier protein] methyl ester + H2O <=> Pimeloyl-[acyl-carrier protein] + Methanol (R09725, EC 3.1.1.85). Catalysed by pimeloyl-[acyl-carrier protein] methyl ester esterase: bioH_[H] (TVNIR_0191).

Reaction sequence 2 (genes listed for only part of it):
Step 1: Pimeloyl-[acyl-carrier protein] => 8-Amino-7-oxononanoate. Pimeloyl-[acyl-carrier protein] + L-Alanine <=> 8-Amino-7-oxononanoate + Acyl-carrier protein + CO2 (R10124, EC 2.3.1.47). Catalysed by 8-amino-7-oxononanoate synthase: bioF_[H] (TVNIR_0402).
Step 2: New starting compound: Pimeloyl-CoA => 8-Amino-7-oxononanoate. Pimeloyl-CoA + L-Alanine <=> 8-Amino-7-oxononanoate + CoA + CO2 (R03210, EC 2.3.1.47). Catalysed by 8-amino-7-oxononanoate synthase: bioF_[H].
Step 3: 8-Amino-7-oxononanoate => 7,8-Diaminononanoate. S-Adenosyl-L-methionine + 8-Amino-7-oxononanoate <=> S-Adenosyl-4-methylthio-2-oxobutanoate + 7,8-Diaminononanoate (R03231, EC 2.6.1.62). Catalysed by adenosylmethionine---8-amino-7-oxononanoate aminotransferase: bioA_[H] (TVNIR_1595).
Step 4: 7,8-Diaminononanoate => Dethiobiotin. Reaction R03182. No gene is listed for this step.
Step 5: Dethiobiotin => Biotin. Dethiobiotin + Sulfur donor + 2 S-Adenosyl-L-methionine + 2 e- + 2 H+ <=> Biotin + 2 L-Methionine + 2 5'-Deoxyadenosine (R01078, EC 2.8.1.6). Catalysed by biotin synthase: bioB_[H] (TVNIR_0403).

Further reactions:
Biotin => Biotinyl-5'-AMP. ATP + Biotin <=> Diphosphate + Biotinyl-5'-AMP (R01074, EC 6.3.4.15). Catalysed by BirA family transcriptional regulator, biotin operon repressor / biotin---[acetyl-CoA-carboxylase] ligase: birA_[H] (TVNIR_2068).
Biotinyl-5'-AMP => Holo-[carboxylase]. Biotinyl-5'-AMP + Apo-[carboxylase] <=> AMP + Holo-[carboxylase] (R05145, EC 6.3.4.15). Catalysed by BirA family transcriptional regulator, biotin operon repressor / biotin---[acetyl-CoA-carboxylase] ligase: birA_[H].

This pathway is Biotin metabolism - Thioalkalivibrio nitratireducens.
KEGG pathway tni00780
Class: Metabolism > Metabolism of cofactors and vitamins

Modules complete in this genome:
Pimeloyl-ACP biosynthesis, BioC-BioH pathway, malonyl-ACP => pimeloyl-ACP (M00572)
